Pyruvate metabolism in Methyloprofundus sedimenti WF1
Subsystem of EMBL GEMs Methyloprofundus sedimenti WF1, a genome-scale metabolic model of Methyloprofundus sedimenti WF1. It holds 9 reactions and 9 genes.
The model file names no subsystems; reactions are grouped by the subsystem or pathway that their identifiers have in BiGG, VMH, KEGG or MetaCyc, so a group may be only a fragment of its pathway.

1. Acetate kinase (ACKr), EC 2.7.2.15
   Acetate + ATP <-> Acetyl phosphate + ADP  (cytosol)
   Genes: WP_080522660.1

2. Phosphotransacetylase (PTAr), EC 2.3.1.8
   Acetyl-CoA + Phosphate <-> Acetyl phosphate + Coenzyme A  (cytosol)
   Genes: WP_080523065.1

3. Acetyl-CoA synthetase (ACS), EC 6.2.1.1
   Acetate + ATP + Coenzyme A -> Acetyl-CoA + AMP + Diphosphate  (cytosol)
   Genes: WP_080522665.1

4. Aldose reductase (acetol) (ALR3)
   Acetol + H+ + Nicotinamide adenine dinucleotide phosphate - reduced -> (S)-Propane-1,2-diol + Nicotinamide adenine dinucleotide phosphate  (cytosol)

5. Oxaloacetate decarboxylase (OAADC), EC 4.1.1.3
   H+ + Oxaloacetate -> CO2 + Pyruvate  (cytosol)
   Genes: WP_080523305.1 or WP_080523557.1

6. Pyruvate flavodoxin oxidoreductase (PFOR), EC 1.2.7.-, 1.2.7.1
   Coenzyme A + H+ + Pyruvate + Flavodoxin (oxidized) - obsolete -> Acetyl-CoA + CO2 + Flavodoxin (reduced) - obsolete  (cytosol)
   Genes: WP_080523258.1 and WP_080523745.1

7. Pyruvate synthase (POR5)
   Coenzyme A + 2 Flavodoxin semi oxidized + Pyruvate -> Acetyl-CoA + CO2 + 2 Flavodoxin reduced + H+  (cytosol)
   Genes: WP_080522407.1 or (WP_080523258.1 and WP_080523745.1)

8. Alcohol dehydrogenase  reverse rxn  acetaldehyde   ethanol (ALCD2ir), EC 1.1.1.71
   Acetaldehyde + H+ + Nicotinamide adenine dinucleotide - reduced -> Ethanol + Nicotinamide adenine dinucleotide  (cytosol)
   Genes: WP_080522793.1

9. Alcohol dehydrogenase (ethanol) (ALCD2x), EC 1.1.1.71
   Ethanol + Nicotinamide adenine dinucleotide <-> Acetaldehyde + H+ + Nicotinamide adenine dinucleotide - reduced  (cytosol)
   Genes: WP_080522793.1